Multi-process regulation > phosphatidylinositol and inositol phosphate system > biosynthesis > phosphatidylinositol kinase activities > phosphatidylinositol 3-phosphate 5-kinase (FAB1)
Micromonas commoda, MapMan bin assignment (PLAZA 5.0)

Identifier: 27.5.1.4.4
Parent bin: Multi-process regulation > phosphatidylinositol and inositol phosphate system > biosynthesis > phosphatidylinositol kinase activities

Genes assigned to this bin (1):
- MCO13G636
